EMBL GEMs Desulfitibacter alkalitolerans DSM 16504: Glyoxylate and dicarboxylate metabolism
Organism: Desulfitibacter alkalitolerans DSM 16504
3 reactions and 2 genes.
The model file names no subsystems; reactions are grouped by the subsystem or pathway that their identifiers have in BiGG, VMH, KEGG or MetaCyc, so a group may be only a fragment of its pathway.

reaction | equation | compartment | EC | gene rule | PMID
GLYCTO1: Glycolate oxidase | Glycolate + O2 -> Glyoxylate + Hydrogen peroxide | cytosol | 1.1.3.15 | WP_028308956.1 | -
SPT_syn: Serine-glyoxilate aminotransferase | Glyoxylate + L-Serine <-> Glycine + Hydroxypyruvate | cytosol | 2.6.1.45 | - | -
GLYO1: Glycine oxidase | Glycine + H2O + O2 -> Glyoxylate + Hydrogen peroxide + Ammonium | cytosol | 1.4.3.19, 1.4.3.3 | WP_028306624.1 | -

Genes: WP_028308956.1, WP_028306624.1